Path2Models BMID000000141103: Sphingolipid metabolism
Organism: Tribolium castaneum
23 reactions and 22 genes.
The model assigns no subsystems; reactions are grouped by the KEGG pathway of their KEGG reaction, so a group may be only a fragment of its pathway. Arrows are two-way because the pipeline did not curate directions.

1. N-acylsphingosine amidohydrolase (MNXR16694_i), EC 3.5.1.23
   H2O + N-acyl-sphinganine <-> sphinganine + fatty acid anion  (intracellular)
   Genes: LOC657315 or LOC657392

2. Phytoceramide amidohydrolase (MNXR16699_i), EC 3.5.1.23
   H2O + N-acyl-4-hydroxysphinganine <-> fatty acid anion + 4-hydroxysphinganine  (intracellular)
   Genes: LOC657315 or LOC657392

3. N-Acylsphingosine amidohydrolase (MNXR5595_i), EC 3.5.1.23
   N-acylsphingosine + H2O <-> sphingosine(1+) + fatty acid anion  (intracellular)
   Genes: LOC657315 or LOC657392

4. acyl-CoA:sphingosine N-acyltransferase (MNXR7790_i), EC 2.3.1.24
   H(+) + N-acylsphingosine + CoA <-> sphingosine(1+) + acyl-CoA  (intracellular)
   Genes: LOC656449

5. acyl-CoA:sphingosine N-acyltransferase (MNXR60169_i), EC 2.3.1.24
   H(+) + CoA + N-acyl-sphinganine <-> sphinganine + acyl-CoA  (intracellular)
   Genes: LOC656449

6. acyl-CoA: phytosphingosine N-acyltransferase (MNXR16698_i), EC 2.3.1.24
   CoA + N-acyl-4-hydroxysphinganine <-> acyl-CoA + 4-hydroxysphinganine  (intracellular)
   Genes: LOC657315 or LOC657392

7. 3-sn-phosphatidate phosphohydrolase (MNXR4777_i), EC 3.1.3.-, 3.1.3.4
   H2O + (2S,3R)-2-azaniumyl-3-hydroxyoctadecyl phosphate <-> sphinganine + phosphate  (intracellular)
   Genes: LOC659825

8. Sphinganine:NADP+ 3-oxidoreductase (MNXR132_i), EC 1.1.1.102
   H(+) + 3-dehydro-D-sphinganine + NADPH <-> sphinganine + NADP(+)  (intracellular)
   Genes: Kdsr

9. ATP:sphinganine 1-phosphotransferase (MNXR4854_i), EC 2.7.1.91
   H(+) + (2S,3R)-2-azaniumyl-3-hydroxyoctadecyl phosphate + ADP <-> ATP + sphinganine  (intracellular)
   Genes: Sk2

10. 3-sn-phosphatidate phosphohydrolase (MNXR4779_i), EC 3.1.3.-, 3.1.3.4
   H2O + sphingosine 1-phosphate <-> sphingosine(1+) + phosphate  (intracellular)
   Genes: LOC659825

11. ATP:sphingosine 1-phosphotransferase (MNXR4882_i), EC 2.7.1.91
   H(+) + sphingosine 1-phosphate + ADP <-> sphingosine(1+) + ATP  (intracellular)
   Genes: Sk2

12. R06519 (MNXR60170_i), EC 1.14.-.-
   AH2 + dioxygen + N-acyl-sphinganine <-> N-acylsphingosine + 2 H2O + an oxidized electron acceptor  (intracellular)
   Genes: ifc

13. Sphingomyelin cholinephosphohydrolase (MNXR25174_i), EC 3.1.4.12, 3.1.4.3
   H2O + N-acyl-sphingosylphosphocholine <-> H(+) + N-acylsphingosine + choline phosphate  (intracellular)
   Genes: LOC654894 or LOC659870 or nSMase or LOC664240 or LOC657306

14. ATP:ceramide 1-phosphotransferase (MNXR57087_i), EC 2.7.1.138
   H(+) + ADP + ceramide phosphate <-> N-acylsphingosine + ATP  (intracellular)
   Genes: Cerk

15. 3-sn-phosphatidate phosphohydrolase (MNXR60171_i), EC 3.1.3.-, 3.1.3.4
   H2O + ceramide phosphate <-> N-acylsphingosine + phosphate  (intracellular)
   Genes: LOC659825

16. D-Glucosyl-N-acylsphingosine glucohydrolase (MNXR14480_i), EC 3.2.1.45, 3.2.1.62
   H2O + beta-D-glucosyl-(1<->1)-ceramide <-> N-acylsphingosine + D-glucopyranose  (intracellular)
   Genes: LOC664516 or LOC664560 or LOC664563 or LOC664564 or GlcT

17. UDP-glucose:N-acylsphingosine D-glucosyltransferase (MNXR56950_i), EC 2.4.1.80
   H(+) + UDP + beta-D-glucosyl-(1<->1)-ceramide <-> N-acylsphingosine + UDP-D-glucose(2-)  (intracellular)
   Genes: GlcT or LOC664516 or LOC664560 or LOC664563 or LOC664564

18. ceramide:phosphatidylcholine cholinephosphotransferase (MNXR26421_i), EC 2.7.8.27, 2.7.8.3
   N-acylsphingosine + a 1,2-diacyl-sn-glycero-3-phosphocholine <-> N-acyl-sphingosylphosphocholine + 1,2-diacyl-sn-glycerol  (intracellular)
   Genes: LOC657306 or LOC654894 or LOC659870 or nSMase or LOC664240

19. CDP-choline:N-acylsphingosine cholinephosphotransferase (MNXR26372_i), EC 2.7.8.3
   H(+) + CMP + N-acyl-sphingosylphosphocholine <-> N-acylsphingosine + CDP-choline(1-)  (intracellular)
   Genes: LOC654894 or LOC657306 or LOC659870 or nSMase or LOC664240

20. Palmitoyl-CoA:L-serine C-palmitoyltransferase (decarboxylating) (MNXR4817_i), EC 2.3.1.50
   H(+) + L-serine + palmitoyl-CoA <-> CoA + CO(2) + 3-dehydro-D-sphinganine  (intracellular)
   Genes: LOC661552 or LOC663309

21. Digalactosylceramide galactohydrolase (MNXR54757_i), EC 3.2.1.22
   H2O + lactosyl-N-acylsphingosine <-> D-galactosyl-N-acylsphingosine + D-galactopyranose  (intracellular)
   Genes: LOC662197

22. Sphinganine-1-phosphate pamlmitaldehyde-lyase (MNXR4829_i), EC 4.1.2.27
   (2S,3R)-2-azaniumyl-3-hydroxyoctadecyl phosphate <-> phosphoethanolamine + hexadecanal  (intracellular)
   Genes: Sply

23. sphingosine-1-phosphate palmitaldehyde-lyase (phosphoethanolamine-forming) (MNXR16692_i), EC 4.1.2.-, 4.1.2.27
   trans-hexadec-2-enal + phosphoethanolamine <-> sphingosine 1-phosphate  (intracellular)
   Genes: Sply